UDP-alpha-D-glucuronate biosynthesis in Drosophila simulans

Class: Nucleotide-sugar biosynthesis. Proteins placed by automatic annotation (unreviewed entries).

Sub-pathway: UDP-alpha-D-glucuronate from UDP-alpha-D-glucose
Step 1 of 1: UDP-glucose 6-dehydrogenase (EC 1.1.1.22). Genes: Dsim\GD13103 (Dsim_GD13103, B4QJV3)
  UDP-alpha-D-glucose + 2 NAD(+) + H2O = UDP-alpha-D-glucuronate + 2 NADH + 3 H(+) [RHEA:23596]
